Vesicle trafficking > post-Golgi trafficking > target membrane fusion > membrane fusion complexes > R-type SNARE longin components > SEC22-group component
Lupinus albus, MapMan bin assignment (PLAZA 5.0)

Identifier: 22.3.5.1.5.3
Parent bin: Vesicle trafficking > post-Golgi trafficking > target membrane fusion > membrane fusion complexes > R-type SNARE longin components

Genes assigned to this bin (3):
- Lalb_Chr04g0253761
- Lalb_Chr10g0101291
- Lalb_Chr17g0343421
